Pathway: Motor proteins - Leopardus geoffroyi (Geoffroy's cat)
KEGG pathway lgf04814
Organism: Leopardus geoffroyi (Geoffroy's cat) (Eukaryotes > Animals > Mammals > Carnivora)
Genes are placed on KEGG's reference pathway by orthology. The organism may not use every step.
Class: Cellular Processes > Cell motility

Genes
DCTN1 (123580977): dynactin 1 [K04648]
ACTB (123589369): actin beta/gamma 1 [K05692]
ACTG1 (123604130): actin beta/gamma 1 [K05692]
MYL1 (123599408): myosin light chain 1 [K05738]
TNNC1 (123605718): troponin C, slow skeletal and cardiac muscles [K05865]
123587934: tubulin alpha-3 chain [K07374]
123591565: tubulin alpha-1B chain [K07374]
TUBA1A (123591566): tubulin alpha-1A chain [K07374]
123577842: tubulin beta [K07375]
TUBB1 (123579927): tubulin beta [K07375]
TUBB6 (123588142): tubulin beta [K07375]
TUBB4B (123593412): tubulin beta [K07375]
TUBB4A (123605197): tubulin beta [K07375]
123608098: tubulin beta [K07375]
TUBB2A (123608101): tubulin beta [K07375]
TUBB (123609561): tubulin beta [K07375]
MYO3A (123591400): myosin III [K08834; EC 2.7.11.1]
MYO3B (123599056): myosin III [K08834; EC 2.7.11.1]
TPM3 (123586689): tropomyosin 3 [K09290]
MYL2 (123587525): myosin regulatory light chain 2 [K10351]
MYH14 (123578697): myosin heavy chain 9/10/11/14 [K10352]
MYH11 (123589383): myosin heavy chain 9/10/11/14 [K10352]
MYH9 (123590082): myosin heavy chain 9/10/11/14 [K10352]
MYH10 (123604374): myosin heavy chain 9/10/11/14 [K10352]
ACTA1 (123576509): actin, alpha skeletal muscle [K10354]
MYO1E (123582935): myosin I [K10356]
MYO1H (123587985): myosin I [K10356]
MYO1A (123590575): myosin I [K10356]
MYO1B (123599239): myosin I [K10356]
MYO1D (123603321): myosin I [K10356]
MYO1C (123604415): myosin I [K10356]
MYO1F (123605222): myosin I [K10356]
MYO1G (123606161): myosin I [K10356]
MYO5A (123583003): myosin V [K10357]
MYO5C (123583007): myosin V [K10357]
MYO5B (123588468): myosin V [K10357]
MYO6 (123608629): myosin VI [K10358]
MYO7A (123601121): myosin VIIa [K10359]
MYO9A (123582761): myosin IX [K10360]
MYO9B (123605490): myosin IX [K10360]
MYO15B (123602934): myosin XV [K10361]
MYO15A (123603113): myosin XV [K10361]
MYO18B (123588500): myosin XVIII [K10362]
MYO18A (123603233): myosin XVIII [K10362]
CAPZA3 (123590652): F-actin-capping protein subunit alpha [K10364]
CAPZA1 (123598459): F-actin-capping protein subunit alpha [K10364]
CAPZA2 (123606745): F-actin-capping protein subunit alpha [K10364]
123609694: F-actin-capping protein subunit alpha [K10364]
CAPZB (123597290): F-actin-capping protein subunit beta [K10365]
TNNI1 (123586912): troponin I, slow skeletal muscle [K10371]
TNNT1 (123578580): troponin T, slow skeletal muscle [K10372]
TPM1 (123582905): tropomyosin 1 [K10373]
TPM2 (123593562): tropomyosin 2 [K10374]
TPM4 (123605466): tropomyosin 4 [K10375]
TUBG1 (123603743): tubulin gamma [K10389]
123603748: tubulin gamma [K10389]
TUBD1 (123604486): tubulin delta [K10390]
TUBE1 (123608873): tubulin epsilon [K10391]
KIF1A (123599715): kinesin family member 1 [K10392]
KIF1B (123599799): kinesin family member 1 [K10392]
KIF1C (123604249): kinesin family member 1 [K10392]
KIF24 (123593536): kinesin family member 2/24 [K10393]
KIF2C (123597772): kinesin family member 2/24 [K10393]
KIF2B (123603437): kinesin family member 2/24 [K10393]
KIF2A (123606204): kinesin family member 2/24 [K10393]
KIF3A (123603498): kinesin family member 3A [K10394]
KIF4A (123595263): kinesin family member 4 [K10395]
KIF5A (123590839): kinesin family member 5 (plus-end-directed kinesin ATPase) [K10396; EC 5.6.1.3]
KIF5B (123591611): kinesin family member 5 (plus-end-directed kinesin ATPase) [K10396; EC 5.6.1.3]
KIF5C (123598914): kinesin family member 5 (plus-end-directed kinesin ATPase) [K10396; EC 5.6.1.3]
KIF9 (123605599): kinesin family member 6/9 [K10397]
KIF6 (123608328): kinesin family member 6/9 [K10397]
KIF11 (123576827): kinesin family member 11 [K10398]
KIF12 (123592848): kinesin family member 12 [K10399]
KIF15 (123605541): kinesin family member 15 [K10400]
KIF18A (123601524): kinesin family member 18A [K10401]
KIF20B (123576802): kinesin family member 20 [K10402]
KIF20A (123604316): kinesin family member 20 [K10402]
KIF22 (123589325): kinesin family member 22 [K10403]
KIF26A (123582142): kinesin family member 26 [K10404]
KIF26B (123585247): kinesin family member 26 [K10404]
KIFC1 (123608244): kinesin family member C1 (minus-end-directed kinesin ATPase) [K10405; EC 5.6.1.4]
KIFC3 (123579221): kinesin family member C2/C3 [K10406]
KIFC2 (123586377): kinesin family member C2/C3 [K10406]
KLC3 (123578775): kinesin light chain [K10407]
KLC1 (123582130): kinesin light chain [K10407]
KLC2 (123602329): kinesin light chain [K10407]
KLC4 (123608404): kinesin light chain [K10407]
DNAH5 (123578729): dynein axonemal heavy chain [K10408]
DNAH6 (123581032): dynein axonemal heavy chain [K10408]
DNAH14 (123585296): dynein axonemal heavy chain [K10408]
123586590: dynein axonemal heavy chain [K10408]
DNAH10 (123588540): dynein axonemal heavy chain [K10408]
DNAH3 (123588960): dynein axonemal heavy chain [K10408]
DNAH7 (123599251): dynein axonemal heavy chain [K10408]
DNAH2 (123602975): dynein axonemal heavy chain [K10408]
DNAH9 (123603024): dynein axonemal heavy chain [K10408]
DNAH17 (123604602): dynein axonemal heavy chain [K10408]
DNAH1 (123605710): dynein axonemal heavy chain [K10408]
DNAH12 (123605772): dynein axonemal heavy chain [K10408]
DNAH11 (123606537): dynein axonemal heavy chain [K10408]
DNAH8 (123608321): dynein axonemal heavy chain [K10408]
DNAI1 (123593738): dynein axonemal intermediate chain 1 [K10409]
DNAL1 (123584074): dynein axonemal light chain 1 [K10411]
DNAL4 (123590556): dynein axonemal light chain 4 [K10412]
DYNC1H1 (123584339): dynein cytoplasmic 1 heavy chain [K10413]
DYNC2H1 (123602249): dynein cytoplasmic 2 heavy chain [K10414]
DYNC1I2 (123599071): dynein cytoplasmic 1 intermediate chain [K10415]
DYNC1I1 (123606453): dynein cytoplasmic 1 intermediate chain [K10415]
DYNC2LI1 (123580717): dynein cytoplasmic 2 light intermediate chain [K10417]
123576574: dynein light chain LC8-type [K10418]
DYNLL1 (123588003): dynein light chain LC8-type [K10418]
DYNLL2 (123603398): dynein light chain LC8-type [K10418]
DYNLRB1 (123579589): dynein light chain roadblock-type [K10419]
DYNLT3 (123594489): dynein light chain Tctex-type 1/3 [K10420]
DYNLT1 (123609236): dynein light chain Tctex-type 1/3 [K10420]
DCTN2 (123590844): dynactin 2 [K10424]
DCTN3 (123592534): dynactin 3 [K10425]
DCTN4 (123576084): dynactin 4 [K10426]
DCTN5 (123589508): dynactin 5 [K10427]
DCTN6 (123586591): dynactin 6 [K10428]
123600397: dynactin 6 [K10428]
DNAI2 (123604533): dynein axonemal intermediate chain 2 [K11143]
CENPE (123594593): centromeric protein E [K11498]
TNNC2 (123580114): troponin C, skeletal muscle [K12042]
TNNI2 (123602102): troponin I, fast skeletal muscle [K12043]
TNNT2 (123586911): troponin T, cardiac muscle [K12045]
TNNT3 (123602101): troponin T, fast skeletal muscle [K12046]
ACTA2 (123577354): actin, aortic smooth muscle [K12313]
ACTC1 (123583221): actin, alpha cardiac muscle [K12314]
ACTG2 (123580964): actin, gamma-enteric smooth muscle [K12315]
MYO10 (123578598): myosin X [K12559]
MYL3 (123605591): myosin light chain 3 [K12749]
MYL4 (123603876): myosin light chain 4 [K12750]
MYL6 (123590437): myosin light chain 6 [K12751]
MYL6B (123590438): myosin light chain 6 [K12751]
MYL5 (123596315): myosin regulatory light chain 5 [K12753]
MYL7 (123606144): myosin regulatory light chain 7 [K12754]
MYL9 (123580264): myosin regulatory light chain 9 [K12755]
MYL10 (123589238): myosin regulatory light chain 10 [K12756]
MYL11 (123589527): fast skeletal myosin light chain 2 [K12758]
STARD9 (123581909): StAR-related lipid transfer protein 9 [K16491]
HOOK3 (123588199): protein HOOK3 [K16536]
ACTR1A (123577008): centractin [K16575]
ACTR1B (123580686): centractin [K16575]
ACTR10 (123583905): actin-related protein 10 [K16576]
BICDL1 (123587991): BICD family-like cargo adapter [K16756]
BICDL2 (123589254): BICD family-like cargo adapter [K16756]
KIF23 (123582796): kinesin family member 23 [K17387]
MYO16 (123599701): myosin XVI [K17481]
MYH7 (123583405): myosin heavy chain 6/7 [K17751]
MYH6 (123583410): myosin heavy chain 6/7 [K17751]
KIF13B (123589507): kinesin family member 13 [K17914]
KIF13A (123607988): kinesin family member 13 [K17914]
KIF14 (123586932): kinesin family member 14 [K17915]
KIF16B (123580528): kinesin family member 16B [K17916]
KIF25 (123609303): kinesin family member 25 [K18627]
KIF7 (123584480): kinesin family member 7 [K18806]
KIF3B (123580319): kinesin family member 3B [K20196]
KIF3C (123581432): kinesin family member 3C [K20197]
KIF17 (123597324): kinesin family member 17 [K20198]
MYO7B (123598758): myosin VIIb [K21868]
KIF21B (123586919): kinesin family member 21 [K24185]
KIF21A (123591198): kinesin family member 21 [K24185]
KIF27 (123593601): kinesin family member 27 [K24186]
MYH1 (123603009): myosin-1 [K24220]
MYH15 (123610835): myosin-15 [K24220]
DNAI3 (123598150): dynein axonemal intermediate chain 3 [K24722]
DNAI4 (123598028): dynein axonemal intermediate chain 4 [K24723]
KIFAP3 (123585140): kinesin-associated protein 3 [K25388]
DYNLT2 (123609318): dynein light chain Tctex-type 2 [K25419]
DYNLT4 (123597778): dynein light chain Tctex-type 4 [K25420]
DYNLT5 (123598027): dynein light chain Tctex-type 5 [K25421]
MYO19 (123603351): myosin XIX [K25838]
KIF18B (123603844): kinesin family member 18B [K26156]
123589031: kinesin family member 19 [K26157]
KIF19 (123604526): kinesin family member 19 [K26157]
